Pathway: Homologous recombination - Pyxidicoccus parkwayensis
KEGG pathway ppak03440
Organism: Pyxidicoccus parkwayensis (Prokaryotes > Bacteria > Myxococcota > Pyxidicoccus)
Genes are placed on KEGG's reference pathway by orthology. The organism may not use every step.
Only part of this genome's gene assignments is listed here.
Class: Genetic Information Processing > Replication and repair

Homologous recombination (HR) is essential for the accurate repair of DNA double-strand breaks (DSBs), potentially lethal lesions. HR takes place in the late S-G2 phase of the cell cycle and involves the generation of a single-stranded region of DNA, followed by strand invasion, formation of a Holliday junction, DNA synthesis using the intact strand as a template, branch migration and resolution. It is investigated that RecA/Rad51 family proteins play a central role. The breast cancer susceptibility protein Brca2 and the RecQ helicase BLM (Bloom syndrome mutated) are tumor suppressors that maintain genome integrity, at least in part, through HR.

Genes:
  pnp (JY651_28195): polyribonucleotide nucleotidyltransferase [K00962; EC 2.7.7.8]
  ruvC (JY651_06830): crossover junction endodeoxyribonuclease RuvC [K01159; EC 3.1.21.10]
  dnaB (JY651_06265): replicative DNA helicase [K02314; EC 5.6.2.3]
  JY651_48085: toprim domain-containing protein [K02316; EC 2.7.7.101]
  polA (JY651_21015): DNA polymerase I [K02335; EC 2.7.7.7]
  dnaE (JY651_02015): DNA polymerase III subunit alpha [K02337; EC 2.7.7.7]
  JY651_23120: DNA polymerase III subunit delta [K02340; EC 2.7.7.7]
  holB (JY651_23125): DNA polymerase III subunit delta' [K02341; EC 2.7.7.7]
  dnaX (JY651_29235): DNA polymerase III subunit gamma/tau [K02343; EC 2.7.7.7]
  ruvB (JY651_06855): holliday junction DNA helicase RuvB [K03551; EC 5.6.2.4]
  recO (JY651_21230): DNA repair protein RecO (recombination protein O) [K03584]
  recN (JY651_04735): DNA repair protein RecN (Recombination protein N) [K03631]
  recG (JY651_18665): ATP-dependent DNA helicase RecG [K03655; EC 5.6.2.4]
  JY651_28945: UvrD-helicase domain-containing protein [K03657; EC 5.6.2.4]
  priA (JY651_31310): primosomal protein N' (replication factor Y) (superfamily II helicase) [K04066; EC 5.6.2.4]
  recJ (JY651_08700): single-stranded-DNA-specific exonuclease [K07462; EC 3.1.-.-]
